Target: Stbd1
Organism: Rattus norvegicus (translated from human by orthology)
Identifier: Q5FVN1
Protein name: Starch-binding domain-containing protein 1

Regulation collected from pathway and interaction resources:
1. Prkaa1 (5'-AMP-activated protein kinase catalytic subunit alpha-1) acts on Stbd1 [PhosphoSite; PMID 30772465]
2. A0A0G2JSI8 regulates transcription of Stbd1 [HTRIdb; PMID 20610535]
3. A6HC66 regulates transcription of Stbd1 [HTRIdb, PAZAR; PMID 19828020]
4. Foxp3 regulates transcription of Stbd1 [HTRIdb; PMID 20554955]
5. Phosphorylation at Ser162 by Prkaa1 [PhosphoSite]
6. Binding partners, no direction known: Atf7ip [HPRD, SPIKE; PMID 15231748]; Gabarap [HINT, IntAct, SPIKE; PMID 20562859, 33961781]; Gabarapl2 [IntAct, SPIKE; PMID 20562859]